Synthesis and degradation of ketone bodies in Caulobacter sp. (strain K31)
Subsystem of Path2Models BMID000000140986, a genome-scale metabolic model of Caulobacter sp. (strain K31). It holds 4 reactions and 20 genes.
The model assigns no subsystems; reactions are grouped by the KEGG pathway of their KEGG reaction, so a group may be only a fragment of its pathway. Arrows are two-way because the pipeline did not curate directions.

1. (R)-3-Hydroxybutanoate:NAD+ oxidoreductase, EC 1.1.1.30
   (R)-3-hydroxybutanoate + NAD(+) ⇌ H(+) + NADH(2-) + acetoacetate  (intracellular)
   Genes: Caul_4481 or MetaCyc_GH0Y_4532_MONOMER

2. (S)-3-hydroxy-3-methylglutaryl-CoA acetoacetate-lyase (acetyl-CoA-forming), EC 4.1.3.4
   acetoacetate + acetyl-CoA(4-) ⇌ (3S)-3-hydroxy-3-methylglutaryl-CoA(5-)  (intracellular)
   Genes: Caul_4523

3. succinyl-CoA:acetoacetate CoA-transferase, EC 2.8.3.5
   acetoacetate + succinyl-CoA(5-) ⇌ acetoacetyl-CoA(4-) + succinate(2-)  (intracellular)
   Genes: Caul_3847 or Caul_3848 or Caul_4700 or Caul_4701

4. Acetyl-CoA:acetyl-CoA C-acetyltransferase, EC 2.3.1.16, 2.3.1.9
   CoA + acetoacetyl-CoA(4-) ⇌ 2 acetyl-CoA(4-)  (intracellular)
   Genes: Caul_0126 or Caul_1001 or Caul_1270 or Caul_1696 or Caul_1953 or Caul_2916 or Caul_3311 or Caul_3619 or Caul_4010 or Caul_4515 or Caul_4519 or Caul_4752 or Caul_5144

Genes: Caul_0126, Caul_1001, Caul_1270, Caul_1696, Caul_1953, Caul_2916, Caul_3311, Caul_3619, Caul_4010, Caul_4515, Caul_4519, Caul_4752, Caul_5144, Caul_4523, Caul_4481, MetaCyc_GH0Y_4532_MONOMER, Caul_3847, Caul_3848, Caul_4700, Caul_4701